Phosphatidylethanolamine biosynthesis in Roseicitreum antarcticum

Class: Phospholipid metabolism. Proteins placed by automatic annotation (unreviewed entries).

Sub-pathway: phosphatidylethanolamine from CDP-diacylglycerol
Step 2 of 2: phosphatidylserine decarboxylase (EC 4.1.1.65). Genes: psd (SAMN04488238_102379, A0A1H2UGS1)
  a 1,2-diacyl-sn-glycero-3-phospho-L-serine + H(+) = a 1,2-diacyl-sn-glycero-3-phosphoethanolamine + CO2 [RHEA:20828]
